Na+-translocating NADH dehydrogenase in Chamaesiphon minutus PCC 6605

Genome GCF_000317145.1 (Cyanobacteriota); 1 of 7 orthologous groups present.

- NqrB, Na+-transporting NADH:ubiquinone oxidoreductase, subunit NqrB (COG1805; EC 7.2.1.1): CHA6605_RS25025 (WP_041549954.1, 271 aa)
  a ubiquinone + n Na(+)(in) + NADH + H(+) = a ubiquinol + n Na(+)(out) + NAD(+)
Not found in this genome: NqrA (COG1726), NqrC (COG2869), NqrD (COG1347), NqrE (COG2209), NqrF (COG2871), NqrM (COG2991)
